Organism: Aureibacillus halotolerans. Proteins placed by automatic annotation (unreviewed entries).

Sub-pathway: FAD from FMN
Step 1 of 1: FAD synthase (EC 2.7.7.2); riboflavin kinase (EC 2.7.1.26). Genes: EV213_10757 (A0A4R6U0A6)
  FMN + ATP + H(+) = FAD + diphosphate [RHEA:17237]
  riboflavin + ATP = FMN + ADP + H(+) [RHEA:14357]

Pathway: FAD biosynthesis (cofactor biosynthesis) in Aureibacillus halotolerans.
